Glutamine, glutamate, aspartate, asparagine metabolism in Ricinus communis

Organism: Ricinus communis. PlantSEED functional roles with their genes and reactions; genes were assigned by protein similarity to curated Arabidopsis enzymes.

Pyruvate,phosphate dikinase (EC 2.7.9.1)
  genes: 29726.m003947
  ATP + Phosphate + Pyruvate <=> PPi + AMP + Phosphoenolpyruvate + H+
Phosphoenolpyruvate carboxylase (EC 4.1.1.31)
  genes: 29738.m001022, 29645.m000074, 29634.m002165, 29983.m003317
  Phosphoenolpyruvate + H2CO3 => Phosphate + Oxaloacetate
Citrate synthase (si) (EC 2.3.3.1)
  genes: 29176.m000137, 30226.m002026
  CoA + H+ + Citrate <=> H2O + Acetyl-CoA + Oxaloacetate
Aspartate aminotransferase (EC 2.6.1.1)
  genes: 29794.m003445, 29912.m005501, 30015.m000224, 28738.m000146, 29794.m003446, 29848.m004567, 29877.m000466, 28815.m000073
  2-Oxoglutarate + L-Tyrosine <=> L-Glutamate + p-hydroxyphenylpyruvate
  2-Oxoglutarate + L-Phenylalanine <=> L-Glutamate + Phenylpyruvate
  2-Oxoglutarate + L-Aspartate <=> L-Glutamate + Oxaloacetate
Glutamate synthase [NADH] (EC 1.4.1.14)
  genes: 30169.m006499
  NAD + 2 L-Glutamate <=> NADH + 2-Oxoglutarate + L-Glutamine + H+
Asparagine synthetase [glutamine-hydrolyzing] (EC 6.3.5.4)
  genes: 28281.m000370, 29594.m000267
  H2O + ATP + L-Aspartate + L-Glutamine <=> PPi + AMP + L-Glutamate + H+ + L-Asparagine
NADP-specific glutamate dehydrogenase (EC 1.4.1.4)
  genes: 30146.m003425
  H2O + NADP + L-Glutamate <=> NADPH + NH3 + 2-Oxoglutarate + H+
Ornithine aminotransferase (EC 2.6.1.13)
  genes: 29693.m001974
  2-Oxoglutarate + Ornithine <=> L-Glutamate + L-Glutamate5-semialdehyde
Glutamine synthetase type II, eukaryotic (EC 6.3.1.2)
  genes: 29675.m000392, 56871.m000011, 29726.m003921
  ATP + NH3 + L-Glutamate <=> ADP + Phosphate + L-Glutamine + H+
Arginase (EC 3.5.3.1)
  genes: 30174.m008853, 34323.m000030
  H2O + L-Arginine => Ornithine + Urea
Aconitate hydratase (EC 4.2.1.3)
  genes: 29784.m000362, 27777.m000279, 29629.m001361, 29600.m000550
  D-threo-Isocitric acid <=> H2O + cis-Aconitate
  Citrate <=> H2O + cis-Aconitate
L-3-cyanoalanine synthase (EC 4.4.1.9)
  genes: 30174.m008622, 30068.m002653
  L-Cysteine + HCN => H+ + H2S + L-3-Cyanoalanine
Cyanoalanine nitrilase (EC 3.5.5.4)
  genes: 30055.m001611, 30055.m001610, 30032.m000457, 30055.m001608, 30055.m001609
  2 H2O + L-3-Cyanoalanine <=> NH3 + L-Aspartate
Isocitrate dehydrogenase [NADP] (EC 1.1.1.42)
  genes: 27914.m000430, 29880.m000365, 29933.m001413
  NADP + D-threo-Isocitric acid <=> NADPH + CO2 + 2-Oxoglutarate
Ferredoxin-dependent glutamate synthase (EC 1.4.7.1)
  genes: 29612.m000378
  2 L-Glutamate + 2 Oxidized-ferredoxins <=> 2-Oxoglutarate + L-Glutamine + 2 H+ + 2 Reduced-ferredoxins
3-cyanoalanine hydratase (4.2.1.65)
  genes: 30055.m001611, 30055.m001610, 30032.m000457, 30055.m001608, 30055.m001609
  L-Asparagine <=> H2O + L-3-Cyanoalanine

Class: Amino acids

MetaCyc pathways covered: L-arginine degradation I (arginase pathway); L-asparagine biosynthesis I; L-aspartate biosynthesis; cyanide detoxification I; L-glutamate biosynthesis IV; L-glutamate biosynthesis III; L-glutamate biosynthesis V; L-glutamine biosynthesis III